Organism: Arabidopsis lyrata
Source: AlyrataCyc enzyme list, placed on PMN pathways by enzyme name (computationally predicted pathway/genome database)

Reaction steps:
1. α-D-galactopyranose + ATP => H+ + α-D-galactose 1-phosphate + ADP (EC 2.7.1.6)
   enzyme: galactokinase, encoded by AL3G17620
2. H+ + α-D-galactose 1-phosphate + UTP => UDP-α-D-galactose + diphosphate (EC 2.7.7.10, 2.7.7.64)
   enzyme: UDP-galactose pyrophosphorylase, encoded by AL6G29400, AL8G27030
3. UDP-α-D-galactose <=> UDP-α-D-glucose (EC 5.1.3.2)
   enzyme: UDP-glucose 4-epimerase, encoded by AL6G45060, AL3G17620, AL1G24390, AL2G10410, AL2G12330, AL1G24240, AL7G29400

Genes (9): AL3G17620, AL6G29400, AL8G27030, AL6G45060, AL1G24390, AL2G10410, AL2G12330, AL1G24240, AL7G29400

Pathway name: D-galactose detoxification

Identifier: PWY-3821
Synonyms: UDP-D-galatose biosynthesis (from D-galactose)
Pathway class: Detoxification
Linked pathways: UDP-α-D-glucose -> UDP-α-D-xylose biosynthesis -> sucrose biosynthesis I (from photosynthesis)
Evidence in the reference record: computational

Summary (from the reference record of this pathway):
Even at low concentrations, free galactose and its derivatives are toxic to plants. This has been shown to be due to the inhibition of incorporation of glucose into cellulose, which in turns results in an inhibition of elongation of growth. However the molecular basis galactose toxicity is unclear. Feeding inhibitory concentrations of external galactose to intact roots is linked to an increase in galactose-1-phosphate but a decrease of UDP-galactose. It was shown that galactose-1-phosphate can act as a competitive inhibitor of UTP:glucose-1-phosphate uridyl transferase thereby inhibiting the formation of UDP-glucose, a precursor of cellulose biosynthesis (note that it was subsequently argued that the concentration of galactose-1-phosphate used in the experiment is unlikely to be physiological [PMID 9225860]. Other studies using galactose-resistant cell lines offered UDP-galactose as the main toxic metabolite (resistant lines were characterized by increased levels of UDP-galactose-4-epimerase). Irrespective of the exact mode of toxicity, plants must exercise a tight control over the levels of free galactose and its phosphorylated derivatives. Although galactose degradation is often understood to occur via the transfer of the UDP moiety of UDP-glucose to galactose-1-phosphate to form UDP-galactose (Leloir pathway, see galactose degradation I (Leloir pathway)), the degradation of galactose has also been shown in plants to occur via the conversion of galactose-1-phosphate to UDP-galactose by an uridyltransferase using UTP as uridine diphosphate source. The uridylation of galactose-1-phosphate is followed by the epimerization of UDP-galactose into UDP-glucose which is thought to play a central role as 'branch point' metabolite (formation of glucose-1-phosphate for energy needs, synthesis of transportable sucrose, or cell-wall synthesis in developing seedlings).
